A KEGG organism pathway
Organism: Campylobacter lanienae (Prokaryotes > Bacteria > Campylobacterota > Campylobacter)
Derived from the reference map by orthology, which does not show that the pathway is active here.

[Reaction sequence 1]
(1) Malonyl-[acyl-carrier protein] => Malonyl-[acp] methyl ester. S-Adenosyl-L-methionine + Malonyl-[acyl-carrier protein] <=> S-Adenosyl-L-homocysteine + Malonyl-[acp] methyl ester (R09543, EC 2.1.1.197). Catalysed by malonyl-CoA O-methyltransferase: bioC (CLAN_0292).
(2) Malonyl-[acp] methyl ester => 3-Ketoglutaryl-[acp] methyl ester. Malonyl-[acp] methyl ester + Malonyl-[acyl-carrier protein] <=> 3-Ketoglutaryl-[acp] methyl ester + CO2 + Acyl-carrier protein (R10115, EC 2.3.1.179, 2.3.1.41). Catalysed by 3-oxoacyl-[acyl-carrier-protein] synthase I: CLAN_1490; 3-oxoacyl-[acyl-carrier-protein] synthase II: CLAN_1487, fabF (CLAN_1170).
(3) 3-Ketoglutaryl-[acp] methyl ester => 3-Hydroxyglutaryl-[acp] methyl ester. 3-Ketoglutaryl-[acp] methyl ester + NADPH + H+ <=> 3-Hydroxyglutaryl-[acp] methyl ester + NADP+ (R10116, EC 1.1.1.100). Catalysed by 3-oxoacyl-[acyl-carrier protein] reductase: CLAN_1488, CLAN_0305, fabG (CLAN_1168).
(4) 3-Hydroxyglutaryl-[acp] methyl ester => Enoylglutaryl-[acp] methyl ester. 3-Hydroxyglutaryl-[acp] methyl ester <=> Enoylglutaryl-[acp] methyl ester + H2O (R10117, EC 4.2.1.59). Catalysed by 3-hydroxyacyl-[acyl-carrier-protein] dehydratase: fabZ (CLAN_0204).
(5) Enoylglutaryl-[acp] methyl ester => Glutaryl-[acp] methyl ester. Enoylglutaryl-[acp] methyl ester + NADPH + H+ <=> Glutaryl-[acp] methyl ester + NADP+ (R10118, EC 1.3.1.10). Catalysed by enoyl-[acyl-carrier protein] reductase I: fabI (CLAN_0239).
(6) Glutaryl-[acp] methyl ester => 3-Ketopimeloyl-[acp] methyl ester. Glutaryl-[acp] methyl ester + Malonyl-[acyl-carrier protein] <=> 3-Ketopimeloyl-[acp] methyl ester + CO2 + Acyl-carrier protein (R10119, EC 2.3.1.179, 2.3.1.41). Catalysed by 3-oxoacyl-[acyl-carrier-protein] synthase I: CLAN_1490; 3-oxoacyl-[acyl-carrier-protein] synthase II: CLAN_1487, fabF.
(7) 3-Ketopimeloyl-[acp] methyl ester => 3-Hydroxypimeloyl-[acp] methyl ester. 3-Ketopimeloyl-[acp] methyl ester + NADPH + H+ <=> 3-Hydroxypimeloyl-[acp] methyl ester + NADP+ (R10120, EC 1.1.1.100). Catalysed by 3-oxoacyl-[acyl-carrier protein] reductase: CLAN_1488, CLAN_0305, fabG.
(8) 3-Hydroxypimeloyl-[acp] methyl ester => Enoylpimeloyl-[acp] methyl ester. 3-Hydroxypimeloyl-[acp] methyl ester <=> Enoylpimeloyl-[acp] methyl ester + H2O (R10121, EC 4.2.1.59). Catalysed by 3-hydroxyacyl-[acyl-carrier-protein] dehydratase: fabZ.
(9) Enoylpimeloyl-[acp] methyl ester => Pimeloyl-[acyl-carrier protein] methyl ester. Enoylpimeloyl-[acp] methyl ester + NADPH + H+ <=> Pimeloyl-[acyl-carrier protein] methyl ester + NADP+ (R10122, EC 1.3.1.10). Catalysed by enoyl-[acyl-carrier protein] reductase I: fabI.
(10) Pimeloyl-[acyl-carrier protein] methyl ester => Pimeloyl-[acyl-carrier protein]. Pimeloyl-[acyl-carrier protein] methyl ester + H2O <=> Pimeloyl-[acyl-carrier protein] + Methanol (R09725, EC 3.1.1.85). Catalysed by pimeloyl-[acyl-carrier protein] methyl ester esterase: CLAN_0291.

[Reaction sequence 2]
(1) Pimeloyl-[acyl-carrier protein] => 8-Amino-7-oxononanoate. Pimeloyl-[acyl-carrier protein] + L-Alanine <=> 8-Amino-7-oxononanoate + Acyl-carrier protein + CO2 (R10124, EC 2.3.1.47). Catalysed by 8-amino-7-oxononanoate synthase: bioF (CLAN_0290).
(2) New starting compound: Pimeloyl-CoA => 8-Amino-7-oxononanoate. Pimeloyl-CoA + L-Alanine <=> 8-Amino-7-oxononanoate + CoA + CO2 (R03210, EC 2.3.1.47). Catalysed by 8-amino-7-oxononanoate synthase: bioF.
(3) 8-Amino-7-oxononanoate => 7,8-Diaminononanoate. S-Adenosyl-L-methionine + 8-Amino-7-oxononanoate <=> S-Adenosyl-4-methylthio-2-oxobutanoate + 7,8-Diaminononanoate (R03231, EC 2.6.1.62). Catalysed by adenosylmethionine---8-amino-7-oxononanoate aminotransferase: bioA (CLAN_0293).
(4) 7,8-Diaminononanoate => Dethiobiotin. ATP + 7,8-Diaminononanoate + CO2 <=> ADP + Orthophosphate + Dethiobiotin (R03182, EC 6.3.3.3). Catalysed by dethiobiotin synthetase: bioD (CLAN_0294).
(5) Dethiobiotin => Biotin. Dethiobiotin + Sulfur donor + 2 S-Adenosyl-L-methionine + 2 e- + 2 H+ <=> Biotin + 2 L-Methionine + 2 5'-Deoxyadenosine (R01078, EC 2.8.1.6). Catalysed by biotin synthase: bioB (CLAN_0047).

[Further reactions]
- 8-Amino-7-(carboxyamino)nonanoate => Dethiobiotin. 8-Amino-7-(carboxyamino)nonanoate + ATP <=> Dethiobiotin + ADP + Orthophosphate (R12934, EC 6.3.3.3). Catalysed by dethiobiotin synthetase: bioD.
- Biotin => Biotinyl-5'-AMP. ATP + Biotin <=> Diphosphate + Biotinyl-5'-AMP (R01074, EC 6.3.4.15). Catalysed by BirA family transcriptional regulator, biotin operon repressor / biotin---[acetyl-CoA-carboxylase] ligase: birA (CLAN_1227).
- Biotinyl-5'-AMP => Holo-[carboxylase]. Biotinyl-5'-AMP + Apo-[carboxylase] <=> AMP + Holo-[carboxylase] (R05145, EC 6.3.4.15). Catalysed by BirA family transcriptional regulator, biotin operon repressor / biotin---[acetyl-CoA-carboxylase] ligase: birA.

The pathway described above: Biotin metabolism - Campylobacter lanienae
KEGG pathway clx00780
Class: Metabolism > Metabolism of cofactors and vitamins

[Modules complete in this genome]
- Biotin biosynthesis, pimeloyl-ACP/CoA => biotin (M00123)
- Pimeloyl-ACP biosynthesis, BioC-BioH pathway, malonyl-ACP => pimeloyl-ACP (M00572)
